MapMan bin: Cell cycle organisation > DNA replication > elongation > DNA-tracking platform > PCNA sliding clamp loader complex > component RFC2
Species: Musa acuminata
Database: MapMan bin assignment (PLAZA 5.0)
Identifier: 13.2.3.4.2.2
Parent bin: Cell cycle organisation > DNA replication > elongation > DNA-tracking platform > PCNA sliding clamp loader complex

Genes assigned to this bin (1):
- Ma04_g31400
